Path2Models BMID000000142702: Aminoacyl-tRNA biosynthesis
Organism: Candidatus Mycoplasma haemominutum 'Birmingham 1'
23 reactions and 21 genes.
The model assigns no subsystems; reactions are grouped by the KEGG pathway of their KEGG reaction, so a group may be only a fragment of its pathway. Arrows are two-way because the pipeline did not curate directions.

- H(+) + ATP + L-cysteine zwitterion + tRNA(Cys) <-> diphosphate(3-) + AMP + L-cysteinyl-tRNA(Cys) in the intracellular. L-Cysteine:tRNA(Cys) ligase (AMP-forming) (EC 6.1.1.16), encoded by MHM_01110.
- H(+) + diphosphate(3-) + AMP + L-isoleucyl-tRNA(Ile) <-> L-isoleucine zwitterion + ATP + tRNA(Ile) in the intracellular. L-Isoleucine:tRNA(Ile) ligase (AMP-forming) (EC 6.1.1.5), encoded by MHM_01340.
- H(+) + diphosphate(3-) + AMP + Asn-tRNA(Asn) <-> L-asparagine zwitterion + ATP + tRNA(Asn) in the intracellular. L-Asparagine:tRNA(Asn) ligase (AMP-forming) (EC 6.1.1.22), encoded by MHM_01680.
- H(+) + diphosphate(3-) + AMP + L-histidyl-tRNA(His) <-> L-histidine zwitterion + ATP + tRNA(His) in the intracellular. L-Histidine:tRNA(His) ligase (AMP-forming) (EC 6.1.1.21), encoded by MHM_01400.
- H(+) + diphosphate(3-) + AMP + L-phenylalanyl-tRNA(Phe) <-> ATP + tRNA(Phe) + L-phenylalanine in the intracellular. L-Phenylalanine:tRNA(Ala) ligase (AMP-forming) (EC 6.1.1.20), encoded by MHM_00500.
- 2 H(+) + diphosphate(3-) + AMP + Arg-tRNA(Arg) <-> ATP + L-argininium(1+) + tRNA(Arg) in the intracellular. L-Arginine:tRNA(Arg) ligase (AMP-forming) (EC 6.1.1.19), encoded by MHM_02970.
- H(+) + diphosphate(3-) + AMP + glycyl-tRNA(Gly) <-> glycine + ATP + tRNA(Gly) in the intracellular. glycine:tRNA(Gly) ligase (AMP-forming) (EC 6.1.1.14), encoded by MHM_04850.
- ATP + L-aspartate(1-) + tRNA(Asp) <-> diphosphate(3-) + AMP + L-aspartyl-tRNA(Asn) in the intracellular. L-Aspartate:tRNA(Asp) ligase (AMP-forming) (EC 6.1.1.12, 6.1.1.23), encoded by MHM_01390.
- H2O + ATP + L-glutamine zwitterion + L-aspartyl-tRNA(Asn) <-> 2 H(+) + ADP + L-glutamate + Asn-tRNA(Asn) + phosphate in the intracellular. Asp-tRNA(Asn):L-glutamine amido-ligase (ADP-forming) (EC 6.3.5.6), encoded by MHM_02570 or MHM_02580.
- H2O + ATP + L-glutamine zwitterion + L-glutamyl-tRNA(Glu) <-> 2 H(+) + ADP + L-glutamate + Gln-tRNA(Gln) + phosphate in the intracellular. Glu-tRNA(Gln):L-glutamine amido-ligase(ADP-forming) (EC 6.3.5.7), encoded by MHM_02570 or MHM_02580.
- H(+) + ATP + tRNA(Gln) + L-glutamate <-> diphosphate(3-) + AMP + L-glutamyl-tRNA(Glu) in the intracellular. L-Glutamate:tRNA(Gln) ligase (AMP-forming) (EC 6.1.1.24), encoded by MHM_01180.
- ATP + L-glutamate + tRNA(Glu) <-> diphosphate(3-) + AMP + L-glutamyl-tRNA(Glu) in the intracellular. L-glutamate:tRNA(Glu) ligase (AMP-forming) (EC 6.1.1.17, 6.1.1.24), encoded by MHM_01180.
- H(+) + diphosphate(3-) + AMP + L-seryl-tRNA(Ser) <-> ATP + L-serine + tRNA(Ser) in the intracellular. L-Serine:tRNA(Ser) ligase (AMP-forming) (EC 6.1.1.11), encoded by MHM_05410.
- H(+) + ATP + L-serine + tRNA(Sec) <-> diphosphate(3-) + AMP + L-seryl-tRNA(Sec) in the intracellular. L-serine:tRNASec ligase (AMP-forming) (EC 6.1.1.11), encoded by MHM_05410.
- H(+) + diphosphate(3-) + AMP + Met-tRNA(Met) <-> ATP + L-methionine zwitterion + tRNA(Met) in the intracellular. L-Methionine:tRNAMet ligase (AMP-forming) (EC 6.1.1.10), encoded by MHM_05060.
- H(+) + diphosphate(3-) + AMP + L-valyl-tRNA(Val) <-> L-valine zwitterion + ATP + tRNA(Val) in the intracellular. L-Valine:tRNAVal ligase (AMP-forming) (EC 6.1.1.9), encoded by MHM_02920.
- H(+) + diphosphate(3-) + AMP + Ala-tRNA(Ala) <-> ATP + L-alanine zwitterion + tRNA(Ala) in the intracellular. L-Alanine:tRNA(Ala) ligase (AMP-forming) (EC 6.1.1.7), encoded by MHM_01710.
- H(+) + ATP + L-lysinium(1+) + MNXM95609 <-> diphosphate(3-) + AMP + L-lysyl-tRNA(Lys) in the intracellular. L-Lysine:tRNALys ligase (AMP-forming) (EC 6.1.1.6), encoded by MHM_01580.
- H(+) + diphosphate(3-) + AMP + Leu-tRNA(Leu) <-> L-leucine zwitterion + ATP + tRNA(Leu) in the intracellular. L-Leucine:tRNA(Leu) ligase (AMP-forming) (EC 6.1.1.4), encoded by MHM_01380.
- H(+) + diphosphate(3-) + AMP + L-threonyl-tRNA(Thr) <-> L-threonine zwitterion + ATP + tRNA(Thr) in the intracellular. L-Threonine:tRNA(Thr) ligase (AMP-forming) (EC 6.1.1.3), encoded by MHM_05020.
- H(+) + diphosphate(3-) + AMP + L-tryptophyl-tRNA(Trp) <-> ATP + tRNA(Trp) + L-tryptophan zwitterion in the intracellular. L-Tryptophan -tRNA(Trp) ligase (AMP-forming) (EC 6.1.1.2), encoded by MHM_00310.
- H(+) + diphosphate(3-) + AMP + L-tyrosyl-tRNA(Tyr) <-> ATP + L-tyrosine zwitterion + tRNA(Tyr) in the intracellular. L-Tyrosine:tRNA(Tyr) ligase (AMP-forming) (EC 6.1.1.1), encoded by MHM_00130.
- H(+) + diphosphate(3-) + AMP + L-prolyl-tRNA(Pro) <-> L-proline + ATP + tRNA(Pro) in the intracellular. L-proline:tRNA(Pro) ligase (AMP-forming) (EC 6.1.1.15), encoded by MHM_00090.